A KEGG organism pathway
Organism: Nomia melanderi (Alkali bee) (Eukaryotes > Animals > Insects > Hymenoptera)
The steps and any description are KEGG's general ones. This genome's genes are matched to them by orthology.

Reactions:
- (Glc)3 (GlcNAc)2 (Man)9 (PP-Dol)1 + Protein asparagine => Dolichyl diphosphate + (Glc)3 (GlcNAc)2 (Man)9 (Asn)1. Protein asparagine + G00008 <=> Dolichyl diphosphate + G00009 (R05976, EC 2.4.99.18). Catalysed by dolichyl-diphosphooligosaccharide---protein glycosyltransferase: Stt3B (116427415), Stt3A (116434725); dolichyl-diphosphooligosaccharide---protein glycosyltransferase subunit 1 (ribophorin I): 116429977; dolichyl-diphosphooligosaccharide---protein glycosyltransferase subunit 2 (ribophorin II): OstDelta (116431861); dolichyl-diphosphooligosaccharide---protein glycosyltransferase subunit DAD1/OST2: Dad1 (116426199); dolichyl-diphosphooligosaccharide---protein glycosyltransferase subunit DDOST/WBP1: Ost48 (116426150); dolichyl-diphosphooligosaccharide---protein glycosyltransferase subunit MAGT1/TUSC3: Ostgamma (116428934); oligosaccharyltransferase complex subunit OSTC: 116425621; transmembrane protein 258: kud (116424983).
- (GlcNAc)2 (Man)9 (Asn)1 => (GlcNAc)2 (Man)8 (Asn)1. H2O + G00011 <=> D-Mannose + G10694 (R06722, EC 3.2.1.209). Catalysed by endoplasmic reticulum Man9GlcNAc2 1,2-alpha-mannosidase: alpha-Man-Ib (116432770).
- (GlcNAc)2 (Man)8 (Asn)1 => (GlcNAc)2 (Man)5 (Asn)1. G10694 + 3 H2O <=> G00012 + 3 D-Mannose (R12479, EC 3.2.1.113). Catalysed by mannosyl-oligosaccharide alpha-1,2-mannosidase: alpha-Man-Ia (116432836).
- (GlcNAc)2 (Man)5 (Asn)1 => (GlcNAc)3 (Man)5 (Asn)1. UDP-N-acetyl-D-glucosamine + G00012 <=> UDP + G00013 (R05983, EC 2.4.1.101). Catalysed by alpha-1,3-mannosyl-glycoprotein beta-1,2-N-acetylglucosaminyltransferase: Mgat1 (116433046).
- (GlcNAc)3 (Man)5 (Asn)1 => (GlcNAc)3 (Man)3 (Asn)1. G00013 + 2 H2O <=> G00014 + 2 alpha-D-Mannose (R05984, EC 3.2.1.114). Catalysed by alpha-mannosidase II: alpha-Man-IIa (116423930).
- (GlcNAc)3 (Man)3 (Asn)1 => (GlcNAc)4 (Man)3 (Asn)1. UDP-N-acetyl-D-glucosamine + G00014 <=> UDP + G00015 (R05985, EC 2.4.1.143). Catalysed by alpha-1,6-mannosyl-glycoprotein beta-1,2-N-acetylglucosaminyltransferase: Mgat2 (116433466).
- (GlcNAc)4 (Man)3 (Asn)1 => Core fucose. GDP-L-fucose + G00015 <=> GDP + Core fucose (R05988, EC 2.4.1.68). Catalysed by glycoprotein 6-alpha-L-fucosyltransferase: FucT6 (116428417).
- (GlcNAc)4 (Man)3 (Xyl)1 (Asn)1 => (GlcNAc)4 (LFuc)1 (Man)3 (Xyl)1 (Asn)1. GDP-L-fucose + G00179 <=> GDP + G13056 (R09318, EC 2.4.1.214). Catalysed by glycoprotein 3-alpha-L-fucosyltransferase: FucTA (116427819).
- (GlcNAc)3 (Man)3 (Asn)1 => (GlcNAc)3 (LFuc)1 (Man)3 (Asn)1. GDP-L-fucose + G00014 <=> GDP + G10770 (R09319, EC 2.4.1.68). Catalysed by glycoprotein 6-alpha-L-fucosyltransferase: FucT6.
- (Gal)1 (GlcNAc)3 (LFuc)1 (Man)3 (Asn)1 => (Gal)1 (GlcNAc)2 (LFuc)1 (Man)3 (Asn)1. G13057 + H2O <=> N-Acetyl-D-glucosamine + G13058 (R09323, EC 3.2.1.52). Catalysed by hexosaminidase: 116427153, 116433170.
- (Gal)1 (GlcNAc)2 (LFuc)1 (Man)3 (Asn)1 => (Gal)1 (GlcNAc)2 (LFuc)2 (Man)3 (Asn)1. GDP-L-fucose + G13058 <=> GDP + G13059 (R09324, EC 2.4.1.-). Catalysed by alpha-1,3-fucosyltransferase: FucTC (116433334).
- (GlcNAc)3 (LFuc)1 (Man)3 (Asn)1 => (GlcNAc)3 (LFuc)2 (Man)3. GDP-L-fucose + G10770 <=> GDP + G05477 (R11318, EC 2.4.1.214). Catalysed by glycoprotein 3-alpha-L-fucosyltransferase: FucTA.
- (GlcNAc)3 (LFuc)2 (Man)3 => (GlcNAc)2 (LFuc)2 (Man)3 (Asn)1. G05477 + H2O <=> G10920 + N-Acetyl-D-glucosamine (R11317, EC 3.2.1.52). Catalysed by beta-hexosaminidase Fdl: fdl (116431597).
- UDP-N-acetyl-D-glucosamine + N-Acetyl-D-glucosaminyldiphosphodolichol <=> UDP + N,N'-Chitobiosyldiphosphodolichol (R05970, EC 2.4.1.141). Catalysed by beta-1,4-N-acetylglucosaminyltransferase: 116435114, Alg13 (116431247); beta-1,4-N-acetylglucosaminyltransferase: Alg14 (116427277).
- GDP-D-mannose + N,N'-Chitobiosyldiphosphodolichol <=> GDP + G00003 (R05972, EC 2.4.1.142). Catalysed by beta-1,4-mannosyltransferase: 116432624.
- GDP-D-mannose + G00003 <=> GDP + G00004 (R05973, EC 2.4.1.132). Catalysed by alpha-1,3/alpha-1,6-mannosyltransferase: Alg2 (116429331).
- UDP-N-acetyl-D-glucosamine + G00015 <=> UDP + G00020 (R05987, EC 2.4.1.145). Catalysed by alpha-1,3-mannosylglycoprotein beta-1,4-N-acetylglucosaminyltransferase A/B: Mgat4a (116424997).
- G00005 + GDP-D-mannose <=> G10526 + GDP (R06127, EC 2.4.1.131). Catalysed by alpha-1,2-mannosyltransferase: Alg11 (116424539).
- G10526 + GDP-D-mannose <=> G00006 + GDP (R06128, EC 2.4.1.131). Catalysed by alpha-1,2-mannosyltransferase: Alg11.
- GDP-D-mannose + G00004 <=> GDP + G00005 (R06238, EC 2.4.1.257). Catalysed by alpha-1,3/alpha-1,6-mannosyltransferase: Alg2.
- Dolichyl phosphate D-mannose + G00006 <=> Dolichyl phosphate + G10595 (R06258, EC 2.4.1.258). Catalysed by alpha-1,3-mannosyltransferase: 116430340.
- Dolichyl phosphate D-mannose + G10596 <=> Dolichyl phosphate + G10597 (R06260, EC 2.4.1.260). Catalysed by alpha-1,6-mannosyltransferase: Alg12 (116426687).
- Dolichyl phosphate D-mannose + G10597 <=> Dolichyl phosphate + G00007 (R06261, EC 2.4.1.261). Catalysed by alpha-1,2-mannosyltransferase: Alg9 (116432978).

Interactions and regulation (reference wiring, genes placed by orthology):
- Key: -> activation, -| inhibition, => induced expression, =| repressed expression, --- binding, -+- dissociation, ..> indirect effect, -/- lost interaction, ... state change.
- alpha-Man-Ib is linked to alpha-Man-Ia (relation type not given)
- alpha-Man-Ia is linked to Mgat1 (relation type not given)
- Mgat1 is linked to alpha-Man-IIa (relation type not given)
- alpha-Man-IIa is linked to Mgat2 (relation type not given)
- FucTA is linked to Hexo1 (relation type not given)

Other genes on the map:
- Hexo1 (116428154): chitooligosaccharidolytic beta-N-acetylglucosaminidase-like isoform X1 [K12373; EC 3.2.1.52]

This pathway is Various types of N-glycan biosynthesis - Nomia melanderi (Alkali bee).
KEGG pathway nmea00513
Class: Metabolism > Glycan biosynthesis and metabolism

Modules complete in this genome:
- N-glycosylation by oligosaccharyltransferase (M00072)
